Tetrahydrofolate biosynthesis in Amycolatopsis camponoti

Class: Cofactor biosynthesis. Proteins placed by automatic annotation (unreviewed entries).

Sub-pathway: 2-amino-4-hydroxy-6-hydroxymethyl-7,8-dihydropteridine diphosphate from 7,8-dihydroneopterin triphosphate
Step 3 of 4: dihydroneopterin aldolase (EC 4.1.2.25). Genes: AA23TX_07761 (A0A6I8M0D0)
  7,8-dihydroneopterin = 6-hydroxymethyl-7,8-dihydropterin + glycolaldehyde [RHEA:10540]
Step 4 of 4: 2-amino-4-hydroxy-6-hydroxymethyldihydropteridine diphosphokinase (EC 2.7.6.3). Genes: AA23TX_07760 (A0A6I8M5D2)
  6-hydroxymethyl-7,8-dihydropterin + ATP = (7,8-dihydropterin-6-yl)methyl diphosphate + AMP + H(+) [RHEA:11412]

Sub-pathway: 7,8-dihydrofolate from 2-amino-4-hydroxy-6-hydroxymethyl-7,8-dihydropteridine diphosphate and 4-aminobenzoate
Step 1 of 2: dihydropteroate synthase (EC 2.5.1.15). Genes: AA23TX_07762 (A0A6I8LZU3)
  (7,8-dihydropterin-6-yl)methyl diphosphate + 4-aminobenzoate = 7,8-dihydropteroate + diphosphate [RHEA:19949]

Not placed at a step:
Other members. Genes: AA23TX_03319 (A0A6I8LPC2), AA23TX_03549 (A0A6I8LPX7)
